Organism: Sisymbrium irio
Source: PlantRegMap
Method: promoter motif matches that lie in conserved elements or pass the FunTFBS conservation filter

Targets with a functional binding site (FunTFBS) (11):
676761362, 676716526, 676710016, 676772022, 676710844, 676784518, 676768294, 676721130, 676735776, 676744262, 676781336

Targets with a motif in a conserved element (51):
676708478, 676709528, 676710020, 676710022, 676712682, 676713916, 676716568, 676717788, 676720708, 676722186, 676722206, 676723036, 676724562, 676725592, 676725944, 676726056, 676730956, 676734608, 676738020, 676739252, 676739600, 676742348, 676743818, 676744318, 676744494,
676748084, 676754822, 676755884, 676758314, 676759114, 676762530, 676764340, 676765352, 676765466, 676767492, 676774286, 676777790, 676780310, 676781424, 676784456, 676784678, 676785574, 676786078, 676788878, 676789318, 676789760, 676791402, 676791444, 676791446, 676791986,
676792760

Regulon: 676708010 targets
